Alpha-ribazole biosynthesis in Desulfofundulus thermobenzoicus

Class: Nucleoside biosynthesis. Proteins placed by automatic annotation (unreviewed entries).

Sub-pathway: alpha-ribazole from 5,6-dimethylbenzimidazole
Step 1 of 2: nicotinate-nucleotide--dimethylbenzimidazole phosphoribosyltransferase (EC 2.4.2.21). Genes: cobT (GFC01_03000, A0A6N7IMT8)
  5,6-dimethylbenzimidazole + nicotinate beta-D-ribonucleotide = alpha-ribazole 5'-phosphate + nicotinate + H(+) [RHEA:11196]
